Carbohydrate-active enzymes of one genome, by CAZy family (locus or protein name [GenBank protein]).
Glycoside Hydrolases (GH) in 55 proteins; GlycosylTransferases (GT) in 68 proteins; Polysaccharide Lyases (PL) in 2 proteins; Carbohydrate Esterases (CE) in 4 proteins; Carbohydrate-Binding Modules (CBM) in 7 proteins

GH1 (1): MF410_22060 [ULJ78538.1]
GH2 (3): MF410_06355 [ULJ79640.1]; MF410_20135 [ULJ78216.1]; MF410_21680 [ULJ78472.1]
GH3 (3): MF410_31270 [ULJ81897.1]; MF410_25345 [ULJ81398.1]; MF410_09445 (NagZ) [ULJ80150.1]
GH4 (2): MF410_24705 [ULJ81281.1]; MF410_24730 [ULJ81285.1]
GH5 (1): MF410_18070 [ULJ77873.1]
GH8 (1): MF410_11150 [ULJ80432.1]
GH10 (1): MF410_02080 [ULJ78931.1]
GH13 (5): MF410_28990 (TreS) [ULJ82160.1]; MF410_02695 [ULJ79035.1]; MF410_26590 (TreY) [ULJ81189.1]; MF410_07295 [ULJ79802.1]; MF410_08020 [ULJ79918.1]
GH16 (1): MF410_01235 [ULJ78782.1]
GH19 (1): MF410_12300 [ULJ80629.1]
GH20 (1): MF410_25890 [ULJ81075.1]
GH23 (4): MF410_09590 [ULJ80173.1]; MF410_11920 [ULJ80560.1]; MF410_03885 [ULJ79233.1]; MF410_03910 [ULJ79238.1]
GH24 (1): MF410_13180 [ULJ77040.1]
GH25 (2): MF410_03865 [ULJ79229.1]; MF410_11690 [ULJ80519.1]
GH26 (1): MF410_19055 [ULJ78040.1]
GH28 (1): MF410_28890 [ULJ82146.1]
GH29 (1): MF410_28835 [ULJ82137.1]
GH32 (1): MF410_30215 [ULJ81717.1]
GH33 (1): MF410_24190 [ULJ80896.1]
GH43+CBM91 (1): MF410_06375 [ULJ79643.1]
GH51 (1): MF410_24870 [ULJ81311.1]
GH77 (1): MF410_29065 (MalQ) [ULJ82337.1]
GH88 (1): MF410_28775 [ULJ82126.1]
GH94 (1): MF410_25935 [ULJ81084.1]
GH102 (1): MF410_19400 [ULJ78095.1]
GH103 (3): MF410_22520 [ULJ78618.1]; MF410_18645 [ULJ77972.1]; MF410_19575 [ULJ78123.1]
GH105 (1): MF410_28885 [ULJ82145.1]
GH127 (1): MF410_20995 [ULJ78356.1]
GH141 (1): MF410_24070 [ULJ80874.1]
GH144 (1): MF410_20195 [ULJ78225.1]
GH154 (2): MF410_28755 [ULJ82122.1]; MF410_19040 [ULJ78037.1]
GHnc (5): MF410_02005 [ULJ78917.1]; MF410_05495 [ULJ79501.1]; MF410_24790 [ULJ81480.1]; MF410_15620 [ULJ80767.1]; MF410_15935 (fragment) [ULJ77516.1]
GT1 (4): MF410_26755 [ULJ81216.1]; MF410_02030 (fragment) [ULJ78921.1]; MF410_02025 (fragment) [ULJ78920.1]; MF410_26745 [ULJ81471.1]
GT2 (20): MF410_15210 [ULJ77388.1]; MF410_18040 [ULJ77868.1]; MF410_15065 [ULJ77365.1]; MF410_02035 [ULJ78922.1]; MF410_32770 (NodC) [ULJ82588.1]; MF410_27920 [ULJ81537.1]; MF410_04665 [ULJ79365.1]; MF410_02150 [ULJ78943.1]; MF410_11160 (BcsA) [ULJ80728.1]; MF410_19065 [ULJ78042.1]; MF410_02130 [ULJ78939.1]; MF410_24080 [ULJ80876.1]; MF410_02160 (fragment) [ULJ78944.1]; MF410_02155 (fragment) [ULJ80659.1]; MF410_35020 [ULJ83005.1]; MF410_24040 [ULJ80870.1]; MF410_02045 [ULJ78924.1]; MF410_12090 [ULJ80590.1]; MF410_17815 [ULJ77829.1]; MF410_02040 [ULJ78923.1]
GT2+CEnc (1): MF410_02135 [ULJ78940.1]
GT4 (15): MF410_01225 [ULJ78780.1]; MF410_20150 [ULJ78217.1]; MF410_03305 [ULJ79138.1]; MF410_24090 [ULJ80878.1]; MF410_00970 [ULJ76795.1]; MF410_26750 [ULJ81215.1]; MF410_26820 [ULJ81228.1]; MF410_27355 [ULJ81674.1]; MF410_27360 (GlF) [ULJ81636.1]; MF410_02645 [ULJ79025.1]; MF410_24085 [ULJ80877.1]; MF410_02075 [ULJ78930.1]; MF410_01220 [ULJ78779.1]; MF410_11060 [ULJ80419.1]; MF410_18010 [ULJ77863.1]
GT4+GH1 (1): MF410_27350 [ULJ81635.1]
GT5 (1): MF410_22335 (GlgA) [ULJ78585.1]
GT8 (3): MF410_03215 (fragment) [ULJ79120.1]; MF410_01175 [ULJ78772.1]; MF410_23050 [ULJ78716.1]
GT19 (1): MF410_08850 (LpxB) [ULJ80054.1]
GT20 (1): MF410_16665 (OtsA) [ULJ77631.1]
GT25 (1): MF410_13395 (fragment) [ULJ77079.1]
GT26 (2): MF410_15545 [ULJ77445.1]; MF410_24060 [ULJ81039.1]
GT30 (1): MF410_14595 (WaaA) [ULJ77282.1]
GT35 (1): MF410_22350 [ULJ78588.1]
GT41 (1): MF410_15665 [ULJ77466.1]
GT51 (5): MF410_19955 [ULJ80808.1]; MF410_10640 [ULJ80347.1]; MF410_12445 [ULJ76912.1]; MF410_30025 [ULJ81689.1]; MF410_13095 [ULJ77023.1]
GT83 (2): MF410_12100 [ULJ80592.1]; MF410_12095 [ULJ80591.1]
GT119 (1): MF410_03970 (FtsW) [ULJ79247.1]
GT121 (1): MF410_24395 [ULJ80933.1]
GTnc (6): MF410_15190 [ULJ77384.1]; MF410_01170 [ULJ78771.1]; MF410_01200 [ULJ80647.1]; MF410_24045 [ULJ80871.1]; MF410_14450 [ULJ77259.1]; MF410_15235 [ULJ77393.1]
PL3 (1): MF410_32380 [ULJ82533.1]
PL33 (1): MF410_28790 [ULJ82129.1]
CE4 (2): MF410_02450 (PuuE) [ULJ78993.1]; MF410_11520 [ULJ80489.1]
CE11 (1): MF410_04020 (LpxC) [ULJ79255.1]
CBM6+CBM50 (1): MF410_11740 [ULJ80528.1]
CBM48+GH13 (2): MF410_24920 (GlgX) [ULJ81320.1]; MF410_22345 (GlgB) [ULJ78587.1]
CBM50 (1): MF410_22555 [ULJ78625.1]
CBM50+CBM50 (1): MF410_09400 [ULJ80142.1]

This is Rhizobium sp. C104.